Glycerol degradation via glycerol kinase pathway in Salinibacillus kushneri

Class: Polyol metabolism. Proteins placed by automatic annotation (unreviewed entries).

Sub-pathway: sn-glycerol 3-phosphate from glycerol
Step 1 of 1: glycerol kinase (EC 2.7.1.30). Genes: glpK (SAMN05421676_101221, A0A1H9YM17)
  glycerol + ATP = sn-glycerol 3-phosphate + ADP + H(+) [RHEA:21644]

Sub-pathway: glycerone phosphate from sn-glycerol 3-phosphate (anaerobic route)
Step 1 of 1: glycerol-3-phosphate dehydrogenase (EC 1.1.5.3). Genes: SAMN05421676_101220 (A0A1H9YNR3)
  a quinone + sn-glycerol 3-phosphate = dihydroxyacetone phosphate + a quinol [RHEA:18977]
